Prephenate biosynthesis in Rossellomorea marisflavi

Class: Metabolic intermediate biosynthesis. Proteins placed by automatic annotation (unreviewed entries).

Sub-pathway: prephenate from chorismate
Step 1 of 1: chorismate mutase (EC 5.4.99.5). Genes: AF331_03275 (A0A0M0GNQ4)
  chorismate = prephenate [RHEA:13897]
